Organism: Oryza sativa japonica
Source: OryzaCyc PMN 17 (computationally predicted pathway/genome database)

Steps:
1. an acyl-CoA + sn-glycerol 3-phosphate => a 2-lysophosphatidate + coenzyme A (EC 2.3.1.15)
   enzyme: glycerol-3-phosphate 1-O-acyltransferase, encoded by Os01g0855000, Os11g0679700, Os01g0299300, Os05g0448300, Os05g0280500, Os03g0832800, Os10g0413400, Os03g0166600, Os05g0457800, Os01g0329000, Os03g0735900, Os12g0563000, Os03g0182600, Os11g0278300, Os10g0577900, Os01g0631400, Os07g0531600, Os08g0131300
2. an acyl-CoA + a 2-lysophosphatidate => a phosphatidate + coenzyme A (EC 2.3.1.51)
   enzyme: 1-acylglycerol-3-phosphate O-acyltransferase, encoded by Os01g0307562, Os01g0782500, Os09g0520200, Os11g0637800, Os05g0502200, Os05g0357800, Os10g0497100, Os04g0625200, Os11g0546300
3. H2O + a phosphatidate => phosphate + a 1,2-diacyl-sn-glycerol (EC 3.1.3.4)
   enzyme: phosphatidate phosphatase, encoded by Os08g0359100, Os01g0139600, Os03g0805400, Os01g0666000, Os08g0359200, Os05g0462400, Os09g0308900, Os01g0637100, Os01g0693300, Os03g0288700, Os05g0549900, Os02g0704500, Os02g0661800, Os11g0615000, Os05g0462301
   follows step 4
4. CTP + a 1,2-diacyl-sn-glycerol => CDP + a phosphatidate + H+ (EC 2.7.1.174)
   no enzyme is linked to this step in the database
5. 2 1,2-diacyl-sn-glycerol <=> a triacyl-sn-glycerol + a 2-acylglycerol (EC 2.3.1)
   no enzyme is linked to this step in the database
   follows step 3
6. a phosphatidylcholine + a 1,2-diacyl-sn-glycerol => a triacyl-sn-glycerol + a 2-lysophosphatidylcholine (EC 2.3.1.158)
   no enzyme is linked to this step in the database
   follows step 3
7. a 1,2-diacyl-sn-glycerol + an acyl-CoA => a triacyl-sn-glycerol + coenzyme A (EC 2.3.1.20)
   enzyme: diacylglycerol O-acyltransferase, encoded by Os01g0770100, Os02g0714100, Os06g0563900, Os01g0150000, Os05g0137300, Os06g0598800, Os01g0681000, Os05g0196800, Os01g0770000, Os06g0326700, Os04g0563100, Os05g0556300
   follows step 3

Genes (54): Os01g0855000, Os11g0679700, Os01g0299300, Os05g0448300, Os05g0280500, Os03g0832800, Os10g0413400, Os03g0166600, Os05g0457800, Os01g0329000, Os03g0735900, Os12g0563000, Os03g0182600, Os11g0278300, Os10g0577900, Os01g0631400, Os07g0531600, Os08g0131300, Os01g0307562, Os01g0782500, Os09g0520200, Os11g0637800, Os05g0502200, Os05g0357800, Os10g0497100, Os04g0625200, Os11g0546300, Os08g0359100, Os01g0139600, Os03g0805400, Os01g0666000, Os08g0359200, Os05g0462400, Os09g0308900, OsFbox029, Os01g0693300, Os03g0288700, Os05g0549900, Os02g0704500, Os02g0661800, Os11g0615000, Os05g0462301, Os01g0770100, Os02g0714100, Os06g0563900, Os01g0150000, Os05g0137300, Os06g0598800, Os01g0681000, Os05g0196800, Os01g0770000, Os06g0326700, Os04g0563100, Os05g0556300

This is the pathway diacylglycerol and triacylglycerol biosynthesis

Identifier: TRIGLSYN-PWY
Pathway class: Fatty Acid and Lipid Biosynthesis
References: PMID 10829075, 16135509, 2542283, 19150427, 22910056, 8473321

Summary:
Supporting evidence for this pathway in Oryza sativa Japonica Group: This pathway is on the list of Common Viridiplantae Pathways (CVP) generated for the COMET project, which includes pathways that are thought to be present in all or most Viridiplantae species including algae. All UPP pathways are automatically imported into databases regardless of Pathologic predictions. Summary from MetaCyc: Triacylglycerol (TAG) is the major lipid reserve in plants and animals. The assembly of TAG occurs in the endoplasmic reticulum (ER). Four consecutive reactions are catalyzed by ER membrane bound enzymes. The two intermediates, phosphatidate and 1,2-diacylglycerol, are also substrates for the synthesis of membrane lipids glycosylglycerides and phosphoglycerides. Thus, the last step in the pathway, catalyzed by diacylglycerol acyltransferase, is the only dedicated step in triacylglycerol synthesis. The traditional Kennedy pathway does not include the reaction (EC 2.3.1.158, PDAT) where phospholipid is utilized as the acyl donor in TAG formation. The role of the PDAT route in TAG biosynthesis was clearly shown in yeast [PMID 10829075]. PDAT activity in plants was demonstrated in a few oil seed plants including caster bean [PMID 10829075]. The caster bean seeds have a high content of ricinoleat in the seed oil. Ricinoleat and other unusual fatty acids are modified from acyl groups linked to phospholipids, and transferred to TAG afterwards. PDAT was proposed playing an important role in the last step. However, the contribution of PDAT to TAG biosynthesis in other plants is not clear. Overexpressing or knockout of the Arabidopsis PDAT had no effect on TAG biosynthesis [PMID 15247387, 15907694]. The well-coordinated regulation of lipid homeostasis in Saccharomyces cerevisiae is exemplified by the cooperation of two enzymes operating through catabolic and anabolic steps of triacylglycerol (TAG) metabolism. The formation of diacylglycerol, a precursor for TAG and phospholipid biosynthesis, is catalyzed both by the triacylglycerol lipase TGL4 [PMID 16135509] and phosphatidate phosphatase PAH1 [PMID 2542283], the former catalyzing the degradation of TAG and the latter forming DAG by dephosphorylation of phosphatidate (PA). Both enzymes are controlled in their activity by Cdk1/Cdc28-dependent phosphorylation, with TGL4 being phosphorylated (activated) and PAH1 being phosphorylated (deactivated) at different times in the cell cycle [PMID 19150427]. The interaction of two enzymes involved in different metabolic events of TAG metabolism which are controlled by the same cyclin-dependent kinase ensures a steady and regulated flow of precursors for membrane phospholipid synthesis highlighting the importance of TAG homeostasis in the critical phase of cell growth in yeast [PMID 22910056]. A third route forming TAG may also exist. Diacylglycerol transacylase activity was detected in plant as well as in animal [PMID 8473321]. It catalyzes the formation of one molecule TAG and one molecule monoacylglycerol from two molecules of diacylglycerol. The constitution of different species of saturated and unsaturated fatty acids at the sn-1, sn-2, and sn-3 positions of the glycerol backbone varies among different plants, and is determined by substrate specificities of the three acyltransferases involved in this pathway. The composition of distinct fatty acids in TAG determines the quality and property of lipids of different plants, and also contributes to cold temperature sensitivity of different plants.
